IMP biosynthesis via de novo pathway in Alitibacter langaaensis DSM 22999

Class: Purine metabolism. Proteins placed by automatic annotation (unreviewed entries).

Sub-pathway: IMP from 5-formamido-1-(5-phospho-D-ribosyl)imidazole-4-carboxamide
Step 1 of 1: IMP cyclohydrolase (EC 3.5.4.10); phosphoribosylaminoimidazolecarboxamide formyltransferase (EC 2.1.2.3). Genes: purH (C8D76_10852, A0A2U0SQ62)
  IMP + H2O = 5-formamido-1-(5-phospho-D-ribosyl)imidazole-4-carboxamide [RHEA:18445]
  (6R)-10-formyltetrahydrofolate + 5-amino-1-(5-phospho-beta-D-ribosyl)imidazole-4-carboxamide = 5-formamido-1-(5-phospho-D-ribosyl)imidazole-4-carboxamide + (6S)-5,6,7,8-tetrahydrofolate [RHEA:22192]

Sub-pathway: N(1)-(5-phospho-D-ribosyl)glycinamide from 5-phospho-alpha-D-ribose 1-diphosphate
Step 1 of 2: amidophosphoribosyltransferase (EC 2.4.2.14). Genes: purF (C8D76_11813, A0A2U0SKQ2)
  5-phospho-beta-D-ribosylamine + L-glutamate + diphosphate = 5-phospho-alpha-D-ribose 1-diphosphate + L-glutamine + H2O [RHEA:14905]
Step 2 of 2: phosphoribosylamine--glycine ligase (EC 6.3.4.13). Genes: purD (C8D76_10851, A0A2U0SQ64)
  5-phospho-beta-D-ribosylamine + glycine + ATP = N(1)-(5-phospho-beta-D-ribosyl)glycinamide + ADP + phosphate + H(+) [RHEA:17453]

Sub-pathway: N(2)-formyl-N(1)-(5-phospho-D-ribosyl)glycinamide from N(1)-(5-phospho-D-ribosyl)glycinamide (10-formyl THF route)
Step 1 of 1: phosphoribosylglycinamide formyltransferase 1 (EC 2.1.2.2). Genes: purN (C8D76_10247, A0A2U0TCI4)
  N(1)-(5-phospho-beta-D-ribosyl)glycinamide + (6R)-10-formyltetrahydrofolate = N(2)-formyl-N(1)-(5-phospho-beta-D-ribosyl)glycinamide + (6S)-5,6,7,8-tetrahydrofolate + H(+) [RHEA:15053]

Sub-pathway: N(2)-formyl-N(1)-(5-phospho-D-ribosyl)glycinamide from N(1)-(5-phospho-D-ribosyl)glycinamide (formate route)
Step 1 of 1: phosphoribosylglycinamide formyltransferase 2 (EC 6.3.1.21). Genes: purT (C8D76_10121, A0A2U0TGF9)
  N(1)-(5-phospho-beta-D-ribosyl)glycinamide + formate + ATP = N(2)-formyl-N(1)-(5-phospho-beta-D-ribosyl)glycinamide + ADP + phosphate + H(+) [RHEA:24829]

Sub-pathway: 5-amino-1-(5-phospho-D-ribosyl)imidazole from N(2)-formyl-N(1)-(5-phospho-D-ribosyl)glycinamide
Step 1 of 2: phosphoribosylformylglycinamidine synthase (EC 6.3.5.3). Genes: purL (C8D76_11531, A0A2U0SLA8)
  N(2)-formyl-N(1)-(5-phospho-beta-D-ribosyl)glycinamide + L-glutamine + ATP + H2O = 2-formamido-N(1)-(5-O-phospho-beta-D-ribosyl)acetamidine + L-glutamate + ADP + phosphate + H(+) [RHEA:17129]
Step 2 of 2: phosphoribosylformylglycinamidine cyclo-ligase (EC 6.3.3.1). Genes: purM (C8D76_10248, A0A2U0TCM3)
  2-formamido-N(1)-(5-O-phospho-beta-D-ribosyl)acetamidine + ATP = 5-amino-1-(5-phospho-beta-D-ribosyl)imidazole + ADP + phosphate + H(+) [RHEA:23032]

Sub-pathway: 5-amino-1-(5-phospho-D-ribosyl)imidazole-4-carboxylate from 5-amino-1-(5-phospho-D-ribosyl)imidazole (N5-CAIR route)
Step 1 of 2: 5-(carboxyamino)imidazole ribonucleotide synthase (EC 6.3.4.18). Genes: purK (C8D76_10875, A0A2U0SQ58)
  5-amino-1-(5-phospho-beta-D-ribosyl)imidazole + hydrogencarbonate + ATP = 5-carboxyamino-1-(5-phospho-D-ribosyl)imidazole + ADP + phosphate + 2 H(+) [RHEA:19317]
Step 2 of 2: 5-(carboxyamino)imidazole ribonucleotide mutase (EC 5.4.99.18). Genes: purE (C8D76_10874, A0A2U0SQ63)
  5-carboxyamino-1-(5-phospho-D-ribosyl)imidazole + H(+) = 5-amino-1-(5-phospho-D-ribosyl)imidazole-4-carboxylate [RHEA:13193]

Sub-pathway: 5-amino-1-(5-phospho-D-ribosyl)imidazole-4-carboxamide from 5-amino-1-(5-phospho-D-ribosyl)imidazole-4-carboxylate
Step 1 of 2: phosphoribosylaminoimidazolesuccinocarboxamide synthase (EC 6.3.2.6). Genes: purC (C8D76_12216, A0A2U0SK80)
  5-amino-1-(5-phospho-D-ribosyl)imidazole-4-carboxylate + L-aspartate + ATP = (2S)-2-[5-amino-1-(5-phospho-beta-D-ribosyl)imidazole-4-carboxamido]succinate + ADP + phosphate + 2 H(+) [RHEA:22628]
Step 2 of 2: adenylosuccinate lyase (EC 4.3.2.2). Genes: C8D76_11319 (A0A2U0SM58)
  N(6)-(1,2-dicarboxyethyl)-AMP = fumarate + AMP [RHEA:16853]
  (2S)-2-[5-amino-1-(5-phospho-beta-D-ribosyl)imidazole-4-carboxamido]succinate = 5-amino-1-(5-phospho-beta-D-ribosyl)imidazole-4-carboxamide + fumarate [RHEA:23920]

Sub-pathway: formate from 10-formyl-5,6,7,8-tetrahydrofolate
Step 1 of 1: formyltetrahydrofolate deformylase (EC 3.5.1.10). Genes: purU (C8D76_10968, A0A2U0SP36)
  (6R)-10-formyltetrahydrofolate + H2O = (6S)-5,6,7,8-tetrahydrofolate + formate + H(+) [RHEA:19833]

Not placed at a step:
Other members. Genes: C8D76_10721 (A0A2U0T5B8)
